Propanoate metabolism - Metarhizium brunneum
KEGG pathway mbrn00640
Organism: Metarhizium brunneum (Eukaryotes > Fungi > Ascomycetes > Sordariomycetes)
Genes are placed on KEGG's reference pathway by orthology. The organism may not use every step.
Class: Metabolism > Carbohydrate metabolism

Malonate semialdehyde pathway, propanoyl-CoA => acetyl-CoA (module M00013, complete in this genome)
1. Propanoyl-CoA <=> Propenoyl-CoA. Propanoyl-CoA + Oxygen <=> Propenoyl-CoA + Hydrogen peroxide (R12356, EC 1.3.3.6). Catalysed by acyl-CoA oxidase: POX1 (26239905), ACX1 (26246966).
2. Propenoyl-CoA <=> 3-Hydroxypropionyl-CoA. 3-Hydroxypropionyl-CoA <=> Propenoyl-CoA + H2O (R03045, EC 4.2.1.17, 4.2.1.-). Catalysed by enoyl-CoA hydratase: ECHS1 (26238473), G6M90_00g046290 (26242097); multifunctional beta-oxidation protein: fox-2 (26237537).
3. 3-Hydroxypropionyl-CoA => 3-Hydroxypropanoate. 3-Hydroxypropanoate + CoA <=> 3-Hydroxypropionyl-CoA + H2O (R03158, EC 3.1.2.4). Catalysed by 3-hydroxyisobutyryl-CoA hydrolase: HIBCH (26245062).
4. 3-Hydroxypropanoate <=> 3-Oxopropanoate. 3-Hydroxypropanoate + NAD+ <=> 3-Oxopropanoate + NADH + H+ (R01608, EC 1.1.1.59). Catalysed by 3-hydroxyisobutyrate/3-hydroxypropionate dehydrogenase: G6M90_00g018890 (26238095).
5. 3-Oxopropanoate => Acetyl-CoA. 3-Oxopropanoate + CoA + NAD+ <=> Acetyl-CoA + CO2 + NADH + H+ (R00705, EC 1.2.1.18, 1.2.1.27). Catalysed by malonate-semialdehyde dehydrogenase (acetylating) / methylmalonate-semialdehyde dehydrogenase: Aldh6a1 (26240598). Alternatively: 3-Oxopropanoate + CoA + NADP+ <=> Acetyl-CoA + CO2 + NADPH + H+ (R00706, EC 1.2.1.18). Catalysed by malonate-semialdehyde dehydrogenase (acetylating) / methylmalonate-semialdehyde dehydrogenase: Aldh6a1.

Further reactions
  (S)-Methylmalonyl-CoA <=> (R)-Methylmalonyl-CoA. (R)-Methylmalonyl-CoA <=> (S)-Methylmalonyl-CoA (R02765, EC 5.1.99.1). Catalysed by methylmalonyl-CoA/ethylmalonyl-CoA epimerase: G6M90_00g095210 (26241232).
  Oxaloacetate + Propanoyl-CoA <=> 2-Methylcitrate. 2-Methylcitrate + CoA <=> Propanoyl-CoA + Oxaloacetate + H2O (R00931, EC 2.3.3.5). Catalysed by 2-methylcitrate synthase: mcsA (26244356).
  2-Methylcitrate => (Z)-But-2-ene-1,2,3-tricarboxylate. 2-Methylcitrate <=> (Z)-But-2-ene-1,2,3-tricarboxylate + H2O (R04424, EC 4.2.1.79). Catalysed by 2-methylcitrate dehydratase: PDH1 (26245513).
  (2S,3R)-3-Hydroxybutane-1,2,3-tricarboxylate <=> Succinate. (2S,3R)-3-Hydroxybutane-1,2,3-tricarboxylate <=> Pyruvate + Succinate (R00409, EC 4.1.3.30). Catalysed by isocitrate/methylisocitrate lyase: ICL1 (26240399), mcl (26244355); methylisocitrate lyase: Dml_1 (26245405).
  Propanoyl-CoA <=> Propionyladenylate. Propionyladenylate + CoA <=> AMP + Propanoyl-CoA (R00926, EC 6.2.1.1, 6.2.1.17). Catalysed by acetyl-CoA synthetase: acu-5 (26242425); propionyl-CoA synthetase: ACSS3_1 (26241527), ACSS3_0 (26243873).
  Propionyladenylate <=> Propanoate. ATP + Propanoate <=> Diphosphate + Propionyladenylate (R01354, EC 6.2.1.1, 6.2.1.17). Catalysed by acetyl-CoA synthetase: acu-5; propionyl-CoA synthetase: ACSS3_1, ACSS3_0.
  Thiamin diphosphate + 2-Oxobutanoate => 2-(alpha-Hydroxypropyl)thiamine diphosphate. 2-Oxobutanoate + Thiamin diphosphate <=> 2-(alpha-Hydroxypropyl)thiamine diphosphate + CO2 (R10996, EC 1.2.4.4). Catalysed by 2-oxoisovalerate dehydrogenase E1 component subunit alpha: ODBA (26239581); 2-oxoisovalerate dehydrogenase E1 component subunit beta: bkdB (26239774).
  2-(alpha-Hydroxypropyl)thiamine diphosphate + Enzyme N6-(lipoyl)lysine <=> Enzyme N6-(S-propyldihydrolipoyl)lysine + Thiamin diphosphate (R10997, EC 1.2.4.4). Catalysed by 2-oxoisovalerate dehydrogenase E1 component subunit alpha: ODBA; 2-oxoisovalerate dehydrogenase E1 component subunit beta: bkdB.
  Enzyme N6-(S-propyldihydrolipoyl)lysine => Enzyme N6-(dihydrolipoyl)lysine + Propanoyl-CoA. Propanoyl-CoA + Enzyme N6-(dihydrolipoyl)lysine <=> CoA + Enzyme N6-(S-propyldihydrolipoyl)lysine (R10998, EC 2.3.1.168). Catalysed by 2-oxoisovalerate dehydrogenase E2 component (dihydrolipoyl transacylase): Dbt (26240751).
  Enzyme N6-(dihydrolipoyl)lysine => Enzyme N6-(lipoyl)lysine. Enzyme N6-(dihydrolipoyl)lysine + NAD+ <=> Enzyme N6-(lipoyl)lysine + NADH + H+ (R07618, EC 1.8.1.4). Catalysed by dihydrolipoyl dehydrogenase: dld1 (26240159).
  Propanoate <=> Propanoyl phosphate. ATP + Propanoate <=> ADP + Propanoyl phosphate (R01353, EC 2.7.2.1). Catalysed by acetate kinase: G6M90_00g109250 (26243316).
  beta-Alanine <=> 3-Oxopropanoate. beta-Alanine + 2-Oxoglutarate <=> 3-Oxopropanoate + L-Glutamate (R00908, EC 2.6.1.19). Catalysed by 4-aminobutyrate aminotransferase / (S)-3-amino-2-methylpropionate transaminase: gatA_2 (26244915).
  Acetyl-CoA => Malonyl-CoA. ATP + Acetyl-CoA + HCO3- <=> ADP + Orthophosphate + Malonyl-CoA (R00742, EC 6.4.1.2). Catalysed by acetyl-CoA carboxylase / biotin carboxylase 1: cut6 (26238335).
  (S)-Methylmalonate semialdehyde => Propanoyl-CoA. (S)-Methylmalonate semialdehyde + CoA + NAD+ <=> Propanoyl-CoA + CO2 + NADH + H+ (R00935, EC 1.2.1.27). Catalysed by malonate-semialdehyde dehydrogenase (acetylating) / methylmalonate-semialdehyde dehydrogenase: Aldh6a1.
  Succinate <=> Succinyl-CoA. GTP + Succinate + CoA <=> GDP + Orthophosphate + Succinyl-CoA (R00432, EC 6.2.1.4). Catalysed by succinyl-CoA synthetase alpha subunit: tca-8 (26242025), G6M90_00g111290 (26243121); succinyl-CoA synthetase beta subunit: tca-9_0 (26241844), G6M90_00g111210 (26243128).
  2-Hydroxybutanoic acid <=> 2-Oxobutanoate. 2-Hydroxybutanoic acid + NAD+ <=> 2-Oxobutanoate + NADH + H+ (R01000, EC 1.1.1.27). Catalysed by L-lactate dehydrogenase: LDHA (26243799).

Modules complete in this genome
  Malonate semialdehyde pathway, propanoyl-CoA => acetyl-CoA (M00013)
